Organism: Secale cereale
Source: MapMan bin assignment (PLAZA 5.0)

Genes assigned to this bin (10):
GWHGASIY000684, GWHGASIY001801, GWHGASIY004986, GWHGASIY006118, GWHGASIY006119, GWHGASIY014126, GWHGASIY015763, GWHGASIY038746, GWHGASIY041818, GWHGASIY042222

MapMan bin: Cell wall organisation > hemicellulose > xylan > biosynthesis > xylosyltransferase activities > xylosyltransferase (IRX9)
Identifier: 21.2.2.1.3.1
Parent bin: Cell wall organisation > hemicellulose > xylan > biosynthesis > xylosyltransferase activities
